Riboflavin metabolism - Pantoea eucrina
KEGG pathway per00740
Organism: Pantoea eucrina (Prokaryotes > Bacteria > Enterobacteria > Pantoea)
The steps and any description are KEGG's general ones. This genome's genes are matched to them by orthology.
Class: Metabolism > Metabolism of cofactors and vitamins

## Riboflavin biosynthesis, plants and bacteria, GTP => riboflavin/FMN/FAD (module M00125, complete in this genome)
(1) GTP => 2,5-Diamino-6-(5-phospho-D-ribosylamino)pyrimidin-4(3H)-one. GTP + 4 H2O <=> Formate + 2,5-Diamino-6-(5-phospho-D-ribosylamino)pyrimidin-4(3H)-one + 2 Orthophosphate (R00425, EC 3.5.4.25). Catalysed by GTP cyclohydrolase II: ribA (LAC65_08070).
(2) 2,5-Diamino-6-(5-phospho-D-ribosylamino)pyrimidin-4(3H)-one => 5-Amino-6-(5'-phosphoribosylamino)uracil. 2,5-Diamino-6-(5-phospho-D-ribosylamino)pyrimidin-4(3H)-one + H2O <=> 5-Amino-6-(5'-phosphoribosylamino)uracil + Ammonia (R03459, EC 3.5.4.26). Catalysed by diaminohydroxyphosphoribosylaminopyrimidine deaminase / 5-amino-6-(5-phosphoribosylamino)uracil reductase: ribD (LAC65_03705).
(3) 5-Amino-6-(5'-phosphoribosylamino)uracil => 5-Amino-6-(5'-phospho-D-ribitylamino)uracil. 5-Amino-6-(5'-phospho-D-ribitylamino)uracil + NADP+ <=> 5-Amino-6-(5'-phosphoribosylamino)uracil + NADPH + H+ (R03458, EC 1.1.1.193). Catalysed by diaminohydroxyphosphoribosylaminopyrimidine deaminase / 5-amino-6-(5-phosphoribosylamino)uracil reductase: ribD.
(4) 5-Amino-6-(5'-phospho-D-ribitylamino)uracil => 5-Amino-6-(1-D-ribitylamino)uracil. 5-Amino-6-(5'-phospho-D-ribitylamino)uracil + H2O <=> 5-Amino-6-(1-D-ribitylamino)uracil + Orthophosphate (R07280, EC 3.1.3.104). Catalysed by FMN hydrolase / 5-amino-6-(5-phospho-D-ribitylamino)uracil phosphatase: LAC65_04260; FMN hydrolase / 5-amino-6-(5-phospho-D-ribitylamino)uracil phosphatase: yigB (LAC65_00500).
(5) New starting compound: D-Ribulose 5-phosphate => L-3,4-Dihydroxybutan-2-one 4-phosphate. D-Ribulose 5-phosphate <=> L-3,4-Dihydroxybutan-2-one 4-phosphate + Formate (R07281, EC 4.1.99.12). Catalysed by 3,4-dihydroxy 2-butanone 4-phosphate synthase: ribB (LAC65_13565).
(6) 5-Amino-6-(1-D-ribitylamino)uracil + L-3,4-Dihydroxybutan-2-one 4-phosphate => 6,7-Dimethyl-8-(D-ribityl)lumazine. 5-Amino-6-(1-D-ribitylamino)uracil + L-3,4-Dihydroxybutan-2-one 4-phosphate <=> 6,7-Dimethyl-8-(D-ribityl)lumazine + 2 H2O + Orthophosphate (R04457, EC 2.5.1.78). Catalysed by 6,7-dimethyl-8-ribityllumazine synthase: ribE (LAC65_03710), LAC65_17525.
(7) 6,7-Dimethyl-8-(D-ribityl)lumazine => Riboflavin. 2 6,7-Dimethyl-8-(D-ribityl)lumazine <=> Riboflavin + 5-Amino-6-(1-D-ribitylamino)uracil (R00066, EC 2.5.1.9). Catalysed by riboflavin synthase: LAC65_06875.
(8) Riboflavin => FMN. ATP + Riboflavin <=> ADP + FMN (R00549, EC 2.7.1.26). Catalysed by riboflavin kinase / FMN adenylyltransferase: ribF (LAC65_02370).
(9) FMN => FAD. ATP + FMN <=> Diphosphate + FAD (R00161, EC 2.7.7.2). Catalysed by riboflavin kinase / FMN adenylyltransferase: ribF.

## Further reactions
* FMN => Riboflavin. FMN + H2O <=> Riboflavin + Orthophosphate (R00548, EC 3.1.3.102, 3.1.3.2). Catalysed by 4-phytase / acid phosphatase: LAC65_03650; FMN hydrolase / 5-amino-6-(5-phospho-D-ribitylamino)uracil phosphatase: LAC65_04260; FMN hydrolase / 5-amino-6-(5-phospho-D-ribitylamino)uracil phosphatase: yigB.
* Riboflavin => Reduced riboflavin. Reduced riboflavin + NADP+ <=> Riboflavin + NADPH + H+ (R05707, EC 1.5.1.41). Catalysed by NAD(P)H-flavin reductase: fre (LAC65_00645).
* FMN => Reduced FMN. Reduced FMN + NAD+ <=> FMN + NADH + H+ (R05705, EC 1.5.1.36, 1.5.1.39, 1.5.1.41). Catalysed by NAD(P)H-flavin reductase: fre; FMN reductase [NAD(P)H]: LAC65_07360; flavin-dependent trigonelline monooxygenase, reductase component: LAC65_17325.
* Dimethylallyl phosphate + Reduced FMN => Prenylated FMNH2. Dimethylallyl phosphate + Reduced FMN <=> Prenylated FMNH2 + Orthophosphate (R11225, EC 2.5.1.129). Catalysed by flavin prenyltransferase: LAC65_10640.
* FMN => Reduced FMN. Reduced FMN + NADP+ <=> FMN + NADPH + H+ (R05706, EC 1.5.1.38, 1.5.1.39). Catalysed by FMN reductase: ssuE (LAC65_05590); FMN reductase [NAD(P)H]: LAC65_07360.
* Riboflavin => Reduced riboflavin. Reduced riboflavin + NAD+ <=> Riboflavin + NADH + H+ (R09750, EC 1.5.1.41). Catalysed by NAD(P)H-flavin reductase: fre.
* FAD => FADH2. FADH2 + NAD+ <=> FAD + NADH + H+ (R09748, EC 1.5.1.36). Catalysed by flavin-dependent trigonelline monooxygenase, reductase component: LAC65_17325.
* Dimethylallyl diphosphate => Dimethylallyl phosphate. Dimethylallyl diphosphate + H2O <=> Dimethylallyl phosphate + Orthophosphate (R12896, EC 3.6.1.-). Catalysed by ADP-ribose diphosphatase: nudF (LAC65_13535); phosphatase NudJ: LAC65_06295.

## Modules complete in this genome
* Riboflavin biosynthesis, plants and bacteria, GTP => riboflavin/FMN/FAD (M00125)
